Protoporphyrin-IX biosynthesis in Panacagrimonas perspica

Class: Porphyrin-containing compound metabolism. Proteins placed by automatic annotation (unreviewed entries).

Sub-pathway: 5-aminolevulinate from L-glutamyl-tRNA(Glu)
Step 1 of 2: glutamyl-tRNA reductase (EC 1.2.1.70). Genes: hemA (DFR24_4586, A0A4S3K968)
  (S)-4-amino-5-oxopentanoate + tRNA(Glu) + NADP(+) = L-glutamyl-tRNA(Glu) + NADPH + H(+) [RHEA:12344]
Step 2 of 2: glutamate-1-semialdehyde 2,1-aminomutase (EC 5.4.3.8). Genes: hemL (DFR24_2998, A0A4R7P4A7)
  (S)-4-amino-5-oxopentanoate = 5-aminolevulinate [RHEA:14265]

Sub-pathway: coproporphyrinogen-III from 5-aminolevulinate
Step 1 of 4: porphobilinogen synthase (EC 4.2.1.24). Genes: DFR24_2404 (A0A4R7P2S8)
  2 5-aminolevulinate = porphobilinogen + 2 H2O + H(+) [RHEA:24064]
Step 2 of 4: hydroxymethylbilane synthase (EC 2.5.1.61). Genes: hemC (DFR24_3149, A0A4R7P4Q7)
  4 porphobilinogen + H2O = hydroxymethylbilane + 4 NH4(+) [RHEA:13185]
Step 4 of 4: uroporphyrinogen decarboxylase (EC 4.1.1.37). Genes: hemE (DFR24_3633, A0A4R7NZ25)
  uroporphyrinogen III + 4 H(+) = coproporphyrinogen III + 4 CO2 [RHEA:19865]

Sub-pathway: protoporphyrinogen-IX from coproporphyrinogen-III (AdoMet route)
Step 1 of 1: coproporphyrinogen dehydrogenase (EC 1.3.98.3). Genes: DFR24_1017 (A0A4R7PD37)
  coproporphyrinogen III + 2 S-adenosyl-L-methionine = protoporphyrinogen IX + 2 5'-deoxyadenosine + 2 L-methionine + 2 CO2 [RHEA:15425]

Sub-pathway: protoporphyrinogen-IX from coproporphyrinogen-III (O2 route)
Step 1 of 1: coproporphyrinogen oxidase (EC 1.3.3.3). Genes: hemF (DFR24_3052, A0A4S3K9M4)
  coproporphyrinogen III + O2 + 2 H(+) = protoporphyrinogen IX + 2 CO2 + 2 H2O [RHEA:18257]

Sub-pathway: protoporphyrin-IX from protoporphyrinogen-IX
Step 1 of 1. Genes: DFR24_4642 (A0A4R7NTF6)
  protoporphyrinogen IX + 3 A = protoporphyrin IX + 3 AH2 [RHEA:62000]
